Ribosome 50S subunit in Bathymodiolus thermophilus thioautotrophic gill symbiont EPR9N

Genome GCF_003711265.1 (Gammaproteobacteria); 33 of 33 orthologous groups present.

- RplA, Ribosomal protein L1 (COG0081): MS2017_RS02290 (WP_071564684.1, 231 aa)
- RplB, Ribosomal protein L2 (COG0090): MS2017_RS09190 (WP_071564516.1, 275 aa)
- RplC, Ribosomal protein L3 (COG0087): MS2017_RS09205 (WP_071564519.1, 244 aa)
- RplD, Ribosomal protein L4 (COG0088): MS2017_RS09200 (WP_071564518.1, 204 aa)
- RplE, Ribosomal protein L5 (COG0094): MS2017_RS09145 (WP_122951980.1, 183 aa)
- RplF, Ribosomal protein L6P/L9E (COG0097): MS2017_RS09130 (WP_122951979.1, 181 aa)
- RplI, Ribosomal protein L9 (COG0359): MS2017_RS03595 (WP_071565111.1, 151 aa)
- RplJ, Ribosomal protein L10 (COG0244): MS2017_RS02295 (WP_071564685.1, 173 aa)
- RplK, Ribosomal protein L11 (COG0080): MS2017_RS02285 (WP_071564683.1, 142 aa)
- RplL, Ribosomal protein L7/L12 (COG0222): MS2017_RS02300 (WP_071564686.1, 125 aa)
- RplM, Ribosomal protein L13 (COG0102): MS2017_RS01450 (WP_076982496.1, 142 aa)
- RplN, Ribosomal protein L14 (COG0093): MS2017_RS09155 (WP_071564509.1, 122 aa)
- RplO, Ribosomal protein L15 (COG0200): MS2017_RS09110 (WP_122952256.1, 144 aa)
- RplP, Ribosomal protein L16/L10AE (COG0197): MS2017_RS09170 (WP_071564512.1, 136 aa)
- RplQ, Ribosomal protein L17 (COG0203): MS2017_RS09075 (WP_071564498.1, 129 aa)
- RplR, Ribosomal protein L18 (COG0256): MS2017_RS09125 (WP_122951978.1, 113 aa)
- RplS, Ribosomal protein L19 (COG0335): MS2017_RS08710 (WP_071564619.1, 117 aa)
- RplT, Ribosomal protein L20 (COG0292): MS2017_RS03865 (WP_071563887.1, 119 aa)
- RplU, Ribosomal protein L21 (COG0261): MS2017_RS01670 (WP_071565399.1, 103 aa)
- RplV, Ribosomal protein L22 (COG0091): MS2017_RS09180 (WP_071564514.1, 111 aa)
- RplW, Ribosomal protein L23 (COG0089): MS2017_RS09195 (WP_071564517.1, 96 aa)
- RplX, Ribosomal protein L24 (COG0198): MS2017_RS09150 (WP_076982506.1, 103 aa)
- RplY, Ribosomal protein L25 (general stress protein Ctc) (COG1825): MS2017_RS00660 (WP_122950929.1, 223 aa)
- RpmA, Ribosomal protein L27 (COG0211): MS2017_RS01675 (WP_071565400.1, 85 aa)
- RpmB, Ribosomal protein L28 (COG0227): MS2017_RS00975 (WP_071564213.1, 78 aa)
- RpmC, Ribosomal protein L29 (COG0255): MS2017_RS09165 (WP_071564511.1, 62 aa)
- RpmD, Ribosomal protein L30/L7E (COG1841): MS2017_RS09115 (WP_071564503.1, 73 aa)
- RpmE, Ribosomal protein L31 (COG0254): MS2017_RS10810 (WP_071563929.1, 70 aa)
- RpmF, Ribosomal protein L32 (COG0333): MS2017_RS06200 (WP_071563786.1, 65 aa)
- RpmG, Ribosomal protein L33 (COG0267): MS2017_RS00980 (WP_066045648.1, 51 aa)
- RpmH, Ribosomal protein L34 (COG0230): MS2017_RS10690 (WP_071563407.1, 46 aa)
- RpmI, Ribosomal protein L35 (COG0291): MS2017_RS03860 (WP_071563888.1, 65 aa)
- RpmJ, Ribosomal protein L36 (COG0257): MS2017_RS09100 (WP_071564501.1, 37 aa)
